# Cell wall organisation > Casparian strip formation > regulatory protein (ESB1)

Organism: Vaccinium macrocarpon
Source: MapMan bin assignment (PLAZA 5.0)

Genes assigned to this bin (1):
- vmacro03120

Identifier: 21.10.2
Parent bin: Cell wall organisation > Casparian strip formation
